Homologous recombination - Parasteatoda tepidariorum (common house spider)
KEGG pathway ptep03440
Organism: Parasteatoda tepidariorum (common house spider) (Eukaryotes > Animals > other Arthropods > Chelicerates)
Projected from a reference pathway through KEGG orthologs, so not all of it need apply to this organism.
Class: Genetic Information Processing > Replication and repair

[Interactions and regulation (reference wiring, genes placed by orthology)]
rad50 binds mre11 and 107457575 [RBBP8].
rad50 is linked to nbs (relation type not given).
107457575 [RBBP8] binds mre11.
107447581 [BRIP1] binds mus101.
107439745 [BABAM] binds 107440905 [BRE]/107454894 [BRE] and 107451101 [BRCC3].

[Genes]
mtSSB (107454100): single-stranded DNA-binding protein, mitochondrial isoform X1 [K03111]
rad50 (107455150): DNA repair protein RAD50 [K10866; EC 3.6.-.-]
mre11 (107455570): double-strand break repair protein MRE11 isoform X1 [K10865]
nbs (107441573): nibrin isoform X1 [K10867]
107443044: BRCA1-associated RING domain protein 1 [K10683]
107457575: DNA endonuclease RBBP8 isoform X1 [K20773; EC 3.1.-.-]
107447581: LOW QUALITY PROTEIN: Fanconi anemia group J protein homolog [K15362; EC 5.6.2.3]
mus101 (107436104): DNA topoisomerase 2-binding protein 1 [K10728]
107439745: BRISC and BRCA1-A complex member 1 [K20776]
107440905: BRISC and BRCA1-A complex member 2-like isoform X1 [K12173]
107454894: BRISC and BRCA1-A complex member 2-like [K12173]
107451101: uncharacterized protein [K11864; EC 3.4.19.-]
Sem1 (107450560): 26S proteasome complex subunit SEM1 [K10881]
107453012: synaptonemal complex protein 3 [K19528]
107449115: replication protein [K07466]
RPA2 (107438833): replication protein [K10739]
spn-A (107451350): DNA repair protein RAD51 homolog [K04482]
107450456: DNA repair protein RAD51 homolog 2 isoform X1 [K10869]
107440252: DNA repair protein RAD51 homolog 3 [K10870]
107451990: DNA repair protein RAD51 homolog 4 [K10871]
Xrcc2 (107437442): DNA repair protein XRCC2 [K10879]
107451162: uncharacterized protein [K10880]
okr (107446743): DNA repair and recombination protein RAD54-like [K10875; EC 5.6.2.-]
122272510: DNA polymerase delta catalytic subunit [K02327; EC 2.7.7.7]
PolD2 (107439327): DNA polymerase delta subunit 2 [K02328]
107437377: DNA polymerase delta subunit 3 [K03504]
107439561: uncharacterized protein isoform X1 [K10901; EC 5.6.2.4]
Top3alpha (107436803): DNA topoisomerase 3-alpha [K03165; EC 5.6.2.1]
Top3beta (107456424): DNA topoisomerase 3-beta-1 [K03165; EC 5.6.2.1]
mus81 (107437082): crossover junction endonuclease MUS81 isoform X1 [K08991; EC 3.1.22.-]
mms4 (107442676): crossover junction endonuclease EME1 [K10882; EC 3.1.22.-]
